Aromatic Compound degradation in Streptomyces thermolilacinus SPC6
Subsystem of EMBL GEMs Streptomyces thermolilacinus SPC6, a genome-scale metabolic model of Streptomyces thermolilacinus SPC6. It holds 3 reactions and 2 genes.
The model file names no subsystems; reactions are grouped by the subsystem or pathway that their identifiers have in BiGG, VMH, KEGG or MetaCyc, so a group may be only a fragment of its pathway.

- NAD+ + Benzyl alcohol ⇌ H+ + NADH + Benzaldehyde in the cytosol. Benzyl alcohol dehydrogenase (EC 1.1.1.90), encoded by WP_023591003.1.
- H2O + NAD+ + Benzaldehyde → 2 H+ + NADH + Benzoate in the cytosol. Benzaldehyde dehydrogenase (EC 1.2.1.29), encoded by WP_023587277.1.
- H2O + NAD+ + 4-Hydroxybenzaldehyde → 4-Hydroxybenzoate + 2 H+ + NADH in the cytosol. VNDH 2 (EC 1.2.1.64), encoded by WP_023587277.1.